One subsystem of EMBL GEMs Gloeobacter violaceus PCC 7421, a genome-scale metabolic model of Gloeobacter violaceus PCC 7421: 3 reactions and 4 genes.
The model file names no subsystems; reactions are grouped by the subsystem or pathway that their identifiers have in BiGG, VMH, KEGG or MetaCyc, so a group may be only a fragment of its pathway.

- H+ + NADPH + Succinic semialdehyde <-> Gamma-hydroxybutyrate + NADP+ in the cytosol. Gamma-hydroxybutyrate dehydrogenase (NADPH) (EC 1.1.1.-, 1.1.1.), encoded by NP_926705.1.
- Myo-Inositol + NAD+ -> H+ + NADH + 2-Inosose in the cytosol. Inositol 2-dehydrogenase (EC 1.1.1.18), encoded by NP_924806.1.
- CO2 + H2O + D-Ribulose 1,5-bisphosphate -> 2 3-Phospho-D-glycerate + 2 H+ in the cytosol. Ribulose-bisphosphate carboxylase (EC 4.1.1.39), encoded by NP_925102.1 and NP_925104.1.

Subsystem: Central Metabolism